MapMan bin: RNA biosynthesis > transcriptional regulation > C2C2 transcription factor superfamily > transcription factor (BBX-DBB)
Species: Magnolia biondii
Database: MapMan bin assignment (PLAZA 5.0)
Identifier: 15.5.1.1
Parent bin: RNA biosynthesis > transcriptional regulation > C2C2 transcription factor superfamily

Genes assigned to this bin (5):
MBI05_g10538_MAGBIO, MBI05_g37551_MAGBIO, MBI06_g17070_MAGBIO, MBI07_g00481_MAGBIO, MBI11_g23346_MAGBIO
